UMP biosynthesis via salvage pathway in Dyella telluris

Class: Pyrimidine metabolism. Proteins placed by automatic annotation (unreviewed entries).

Sub-pathway: UMP from uracil
Step 1 of 1: uracil phosphoribosyltransferase (EC 2.4.2.9). Genes: upp (H8F01_15130, A0A7G8Q0X0)
  UMP + diphosphate = 5-phospho-alpha-D-ribose 1-diphosphate + uracil [RHEA:13017]
